ursolate biosynthesis

Organism: Medicago truncatula
Source: MtruncatulaCyc table of 20230103 (computationally predicted pathway/genome database)

Steps:
1. α-amyrin + NADPH + dioxygen + H+ => uvaol + NADP+ + H2O (EC 1.14.13; RXN-13500)
   enzyme: enzyme, encoded by CYP716A12, MtrunA17_Chr8g0380931, MtrunA17_Chr8g0388921
2. uvaol + NADPH + dioxygen + H+ => ursolic aldehyde + NADP+ + 2 H2O (EC 1.14.19; RXN-13501)
   enzyme: enzyme, encoded by CYP716A12, MtrunA17_Chr8g0380931, MtrunA17_Chr8g0388921
3. ursolic aldehyde + NADPH + dioxygen + H+ => ursolate + NADP+ + H2O (EC 1.14.13; RXN-13502)
   enzyme: enzyme, encoded by CYP716A12, MtrunA17_Chr8g0380931, MtrunA17_Chr8g0388921

Genes (3): CYP716A12, MtrunA17_Chr8g0380931, MtrunA17_Chr8g0388921

Identifier: PWY-7068
Pathway class: Triterpenoid Biosynthesis
Linked pathways: α-amyrin -> α-amyrin biosynthesis
Evidence in the reference record: computational

Summary (from the reference record of this pathway):
Ursolate is a pentacyclic triterpenoic acid that occurs naturally in many plants. As many other triterpenoids ursolate (ursolic acid) has been reported to exhibit a variety of pharmacological effects such as antibacterial and cytotoxic activity [PMID 18835348], preventing and treatment of various cancers [PMID 22427843] [PMID 22549898], anti-human immunodeficiency virus (HIV) activities [PMID 19520182] and is considered as potential anti-Alzheimer's disease therapeutic [PMID 22430119]. The cyclization of 2,3-oxidosqualene to form α-amyrin in this pathway is catalyzed by a oxidosqualene cyclase (α-amyrin synthase) (see epoxysqualene biosynthesis). A microsomal cytochrome P450-dependent oxidase (CYP716A12) catalyzes a series of oxidation reactions at C-28 of the α-amyrin backbone which results in the formation of ursolate through the intermediates uvaol and probably ursolic aldehyde. The multifunctional α-amyrin 28-oxidase (CYP716A12) was not only able to carry out the three sequential oxidation steps from α-amyrin towards ursolate but was also found to catalyze the three-step-oxidation of both lupeol to form betulinate (acting as lupeol 28-oxidase, see betulinate biosynthesis) and β-amyrin to biosynthesize oleanolate (acting as β-amyrin 28-oxidase, see oleanolate biosynthesis) [PMID 22039103]. Besides the multifunctional Medicago lupeol 28-oxidase another cytochrome P450-dependent oxidase (CYP716A15) has been identified in Vitis vinifera through coexpression analysis and shown to catalyze the same series of oxidations on C-28 of the α-amyrin core structure to form ursolate [PMID 22039103]. Such multifunctional cytochrome P450's functionalizing substrate backbones with a series of oxidative steps have also been reported in the formation of another triterpenoid, i.e. glycyrrhetinate (see glycyrrhetinate biosynthesis) where β-amyrin 11-oxidase (CYP88D6) and 11-oxo-β-amyrin 30-oxidase (CYP72A154) have been shown to carry out a sequential two (on C-11) and three-step substrate oxidation (on C-30), respectively [PMID 18779566] [PMID 22128119].
